UMP biosynthesis via salvage pathway in Nocardiopsis metallicus

Class: Pyrimidine metabolism. Proteins placed by automatic annotation (unreviewed entries).

Sub-pathway: UMP from uracil
Step 1 of 1: uracil phosphoribosyltransferase (EC 2.4.2.9). Genes: upp (HNR07_005149, A0A840WCW7)
  UMP + diphosphate = 5-phospho-alpha-D-ribose 1-diphosphate + uracil [RHEA:13017]
